EMBL GEMs Pseudoalteromonas shioyasakiensis JCM 18891: Histidine metabolism
Organism: Pseudoalteromonas shioyasakiensis JCM 18891
14 reactions and 15 genes.
The model file names no subsystems; reactions are grouped by the subsystem or pathway that their identifiers have in BiGG, VMH, KEGG or MetaCyc, so a group may be only a fragment of its pathway.

reaction | equation | compartment | EC | gene rule | PMID
PRPPS: Phosphoribosylpyrophosphate synthetase | ATP + Alpha-D-Ribose 5-phosphate <-> AMP + H+ + 5-Phospho-alpha-D-ribose 1-diphosphate | cytosol | 2.7.6.1 | PASHI_RS15045 [WP_054551652_1] | -
ATPPRT: ATP phosphoribosyltransferase | ATP + 5-Phospho-alpha-D-ribose 1-diphosphate -> Diphosphate + 1-(5-Phosphoribosyl)-ATP | cytosol | 2.4.2.17 | hisG [WP_062565651_1] | -
PRATPP: Phosphoribosyl-ATP pyrophosphatase | H2O + 1-(5-Phosphoribosyl)-ATP -> H+ + Diphosphate + 1-(5-Phosphoribosyl)-AMP | cytosol | 3.6.1.31 | hisIE [WP_062565657_1] | -
PRAMPC: Phosphoribosyl-AMP cyclohydrolase | H2O + 1-(5-Phosphoribosyl)-AMP -> 1-(5-Phosphoribosyl)-5-[(5-phosphoribosylamino)methylideneamino]imidazole-4-carboxamide | cytosol | 3.5.4.19 | hisIE [WP_062565657_1] | -
PRMICI: 1-(5-phosphoribosyl)-5-[(5-phosphoribosylamino)methylideneamino)imidazole-4-carboxamide isomerase | 1-(5-Phosphoribosyl)-5-[(5-phosphoribosylamino)methylideneamino]imidazole-4-carboxamide <-> 5-[(5-phospho-1-deoxyribulos-1-ylamino)methylideneamino]-1-(5-phosphoribosyl)imidazole-4-carboxamide | cytosol | 5.3.1.16 | dusB [WP_054560983_1] or PASHI_RS11120 [WP_062565655_1] | -
IG3PS: Imidazole-glycerol-3-phosphate synthase | L-Glutamine + 5-[(5-phospho-1-deoxyribulos-1-ylamino)methylideneamino]-1-(5-phosphoribosyl)imidazole-4-carboxamide -> 5-Amino-1-(5-Phospho-D-ribosyl)imidazole-4-carboxamide + D-erythro-1-(Imidazol-4-yl)glycerol 3-phosphate + L-Glutamate + H+ | cytosol | 4.1.3.- | hisH [WP_062565654_1] and hisF [WP_062565656_1] | -
IGPDH: Imidazoleglycerol-phosphate dehydratase | D-erythro-1-(Imidazol-4-yl)glycerol 3-phosphate -> H2O + 3-(Imidazol-4-yl)-2-oxopropyl phosphate | cytosol | 4.2.1.19 | hisB [WP_054563884_1] | -
HSTPT: Histidinol-phosphate transaminase | L-Glutamate + 3-(Imidazol-4-yl)-2-oxopropyl phosphate -> 2-Oxoglutarate + L-Histidinol phosphate | cytosol | 2.6.1.9 | hisC [WP_062565653_1] | -
HISTP: Histidinol-phosphatase | H2O + L-Histidinol phosphate -> L-Histidinol + Phosphate | cytosol | 3.1.3.15 | hisB [WP_054563884_1] | -
HISTD: Histidinol dehydrogenase | H2O + L-Histidinol + 2 NAD+ -> 3 H+ + L-Histidine + 2 NADH | cytosol | 1.1.1.23 | hisD [WP_062565652_1] | -
HISDr: Histidase r | L-Histidine -> Ammonium + Urocanate | cytosol | 4.3.1.3 | hutH [WP_062565586_1] | -
URCN: Urocanase | H2O + Urocanate -> 4-Imidazolone-5-propanoate | cytosol | 4.2.1.49 | PASHI_RS10675 [WP_062565585_1] | -
IZPN: Imidazolonepropionase | H2O + 4-Imidazolone-5-propanoate -> H+ + N-Formimidoyl-L-glutamate | cytosol | 3.5.2.7 | hutI [WP_062566012_1] or PASHI_RS15270 [WP_062566224_1] | -
FGLU: Formimidoylglutamase | H+ + H2O + N-Formimidoyl-L-glutamate -> L-Glutamate + Formamide | cytosol | 3.5.3.8 | PASHI_RS13455 [WP_062566011_1] | -

Genes: hisG, PASHI_RS13455, hutH, hisD, hisB, hisC, hisH, hisF, hutI, PASHI_RS15270, hisIE, dusB, PASHI_RS11120, PASHI_RS15045, PASHI_RS10675